1858794.9 (emmamglass/ProbioticsAndWomensHealth): Fructose and mannose metabolism
Organism: Mycobacterium talmoniae
14 reactions and 19 genes.
The model file names no subsystems; reactions are grouped by the subsystem or pathway that their identifiers have in BiGG, VMH, KEGG or MetaCyc, so a group may be only a fragment of its pathway.
Identifiers like marf:CJ739_2575 are KEGG genes, often of other species, which seem to stand in for this genome's matching genes.

reaction | equation | compartment | EC | gene rule | PMID
rxn15088_c: beta-D-Fructan fructohydrolase | Levan + H2O <=> D-Fructose | cytosol | 3.2.1.80 | marf:CJ739_2575 | -
rxn32658_c: ATP:D-fructose 6-phosphotransferase | ATP + D-Fructose <=> 6-O-phosphonato-beta-D-fructofuranose + ADP + H+ | cytosol | 2.7.1.1, 2.7.1.4 | micg:GJV80_01630 or mxe:MYXE_12310 | -
rxn32684_c: D-mannose-6-phosphate aldose-ketose-isomerase | D-mannose-6-phosphate <=> 6-O-phosphonato-beta-D-fructofuranose | cytosol | 5.3.1.8 | mxe:MYXE_37030 or afs:AFR_05725 | -
rxn15298_c: Diphosphate:Beta-D-Fructose-6-Phosphate 1-Phosphotransferase | PPi + 6-O-phosphonato-beta-D-fructofuranose <=> Phosphate + H+ + 1,6-di-O-phosphonato-beta-D-fructofuranose | cytosol | 2.7.1.90 | mkr:MKOR_17880 | -
rxn00629_c: D-Mannitol:NAD+ 2-oxidoreductase | D-Mannitol + NAD <=> NADH + H+ + D-Fructose | cytosol | 1.1.1.11, 1.1.1.124, 1.1.1.138 | mxe:MYXE_12320 | -
rxn00634_c: D-Glucitol:NAD+ 2-oxidoreductase | Sorbitol + NAD <=> NADH + H+ + D-Fructose | cytosol | 1.1.1.124, 1.1.1.138, 1.1.1.14 | mfj:MFLOJ_31770 | -
rxn15351_c: Protein-N(pai)-phosphohistidine:sugar N(pai)-phosphotransferase | beta-D-Mannose + Protein N-pros-phosphohistidine <=> D-mannose-6-phosphate + Protein histidine | cytosol | 2.7.1.69 | lzh:D1B17_12095 | -
rxn32754_c: D-Mannose 6-phosphate 1,6-phosphomutase | D-Mannose1-phosphate <=> D-mannose-6-phosphate | cytosol | 5.4.2.8 | mnv:MNVI_28220 or myo:OEM_41790 | -
rxn31851_c: L-Fuculose-1-Phosphate Lactaldehyde-Lyase | L-Fuculose1-phosphate <=> L-Lactaldehyde + Glycerone-phosphate | cytosol | 4.1.2.17 | mxe:MYXE_29730 or mnv:MNVI_25770 or apn:Asphe3_40730 | -
rxn38459_c: D-Fructose 1-phosphate D-glyceraldehyde-3-phosphate-lyase | D-fructose-1-phosphate <=> Glycerone-phosphate + D-Glyceraldehyde | cytosol | 4.1.2.13 | mkn:MKAN_17620 | -
rxn14044_c: L-fucose:NAD+ 1-oxidoreductase | L-Fucose + NAD <=> L-Fucono-1,5-lactone + NADH + H+ | cytosol | 1.1.1.122 | hadh:FRZ61_39140 | -
rxn08113_c: D-Allose-6-Phosphate Aldose-Ketose-Isomerase | D-Allose 6-phosphate <=> Allulose 6-phosphate | cytosol | 5.3.1.- | mir:OCQ_15320 | -
rxn33633_c: Mannose-1-Phosphate Guanylyltransferase | D-Mannose1-phosphate + GTP => GDP-mannose + PPi | cytosol | 2.7.7.13 | mkn:MKAN_21180 | -
rxn02676_c: L-Rhamnonate hydro-lyase | L-Rhamnonate => 2-Dehydro-3-deoxy-L-rhamnonate + H2O | cytosol | 4.2.1.90 | bcew:DM40_5119 | -